S-adenosyl-L-methionine biosynthesis in Martelella radicis

Class: Amino-acid biosynthesis. Proteins placed by automatic annotation (unreviewed entries).

Other members. Genes: GGR30_003876 (A0A7W6PD00)
